L-arginine biosynthesis in Thioalkalivibrio sulfidiphilus HL-EbGr7

Class: Amino-acid biosynthesis. Proteins placed by automatic annotation (unreviewed entries).

Sub-pathway: N(2)-acetyl-L-ornithine from L-glutamate
Step 1 of 4: amino-acid N-acetyltransferase (EC 2.3.1.1). Genes: argA (Tgr7_0572, B8GLR6)
  L-glutamate + acetyl-CoA = N-acetyl-L-glutamate + CoA + H(+) [RHEA:24292]
Step 1 of 4: amino-acid N-acetyltransferase (EC 2.3.1.1); glutamate N-acetyltransferase (EC 2.3.1.35). Genes: argJ (Tgr7_0780, B8GMP0)
  L-glutamate + acetyl-CoA = N-acetyl-L-glutamate + CoA + H(+) [RHEA:24292]
  N(2)-acetyl-L-ornithine + L-glutamate = N-acetyl-L-glutamate + L-ornithine [RHEA:15349]
Step 2 of 4: acetylglutamate kinase (EC 2.7.2.8). Genes: argB (Tgr7_0104, B8GTE7)
  N-acetyl-L-glutamate + ATP = N-acetyl-L-glutamyl 5-phosphate + ADP [RHEA:14629]
Step 4 of 4: acetylornithine transaminase (EC 2.6.1.11). Genes: argD (Tgr7_2464, B8GLI7)
  N(2)-acetyl-L-ornithine + 2-oxoglutarate = N-acetyl-L-glutamate 5-semialdehyde + L-glutamate [RHEA:18049]

Sub-pathway: carbamoyl phosphate from bicarbonate
Step 1 of 1: carbamoyl-phosphate synthase (glutamine-hydrolyzing) (EC 6.3.5.5); carbamoyl-phosphate synthase (ammonia) (EC 6.3.4.16). Genes: carB (Tgr7_0977, B8GNX6)
  hydrogencarbonate + L-glutamine + 2 ATP + H2O = carbamoyl phosphate + L-glutamate + 2 ADP + phosphate + 2 H(+) [RHEA:18633]
  hydrogencarbonate + NH4(+) + 2 ATP = carbamoyl phosphate + 2 ADP + phosphate + 2 H(+) [RHEA:18029]

Sub-pathway: L-arginine from L-ornithine and carbamoyl phosphate
Step 2 of 3: argininosuccinate synthase (EC 6.3.4.5). Genes: argG (Tgr7_2452, B8GLH5)
  L-citrulline + L-aspartate + ATP = 2-(N(omega)-L-arginino)succinate + AMP + diphosphate + H(+) [RHEA:10932]
